A KEGG organism pathway
Organism: Bombus vosnesenskii (yellow-faced bumblebee) (Eukaryotes > Animals > Insects > Hymenoptera)
Projected from a reference pathway through KEGG orthologs, so not all of it need apply to this organism.

Reactions
(Glc)3 (GlcNAc)2 (Man)9 (PP-Dol)1 + Protein asparagine => Dolichyl diphosphate + (Glc)3 (GlcNAc)2 (Man)9 (Asn)1. Protein asparagine + G00008 <=> Dolichyl diphosphate + G00009 (R05976, EC 2.4.99.18). Catalysed by dolichyl-diphosphooligosaccharide---protein glycosyltransferase subunit 4: 117236693; dolichyl-diphosphooligosaccharide---protein glycosyltransferase: Stt3A (117231187), Stt3B (117236678); dolichyl-diphosphooligosaccharide---protein glycosyltransferase subunit 1 (ribophorin I): Rpn1 (117238409); dolichyl-diphosphooligosaccharide---protein glycosyltransferase subunit 2 (ribophorin II): OstDelta (117234521); dolichyl-diphosphooligosaccharide---protein glycosyltransferase subunit DAD1/OST2: Dad1 (117236423); dolichyl-diphosphooligosaccharide---protein glycosyltransferase subunit DDOST/WBP1: Ost48 (117242491); dolichyl-diphosphooligosaccharide---protein glycosyltransferase subunit MAGT1/TUSC3: Ostgamma (117238332); oligosaccharyltransferase complex subunit OSTC: 117233186; transmembrane protein 258: kud (117233192); dolichyl-diphosphooligosaccharide--protein glycosyltransferase subunit KCP2: 117242525.
(GlcNAc)2 (Man)9 (Asn)1 => (GlcNAc)2 (Man)8 (Asn)1. H2O + G00011 <=> D-Mannose + G10694 (R06722, EC 3.2.1.209). Catalysed by endoplasmic reticulum Man9GlcNAc2 1,2-alpha-mannosidase: alpha-Man-Ib (117242501).
(GlcNAc)2 (Man)8 (Asn)1 => (GlcNAc)2 (Man)5 (Asn)1. G10694 + 3 H2O <=> G00012 + 3 D-Mannose (R12479, EC 3.2.1.113). Catalysed by mannosyl-oligosaccharide alpha-1,2-mannosidase: alpha-Man-Ia (117232324).
(GlcNAc)2 (Man)5 (Asn)1 => (GlcNAc)3 (Man)5 (Asn)1. UDP-N-acetyl-D-glucosamine + G00012 <=> UDP + G00013 (R05983, EC 2.4.1.101). Catalysed by alpha-1,3-mannosyl-glycoprotein beta-1,2-N-acetylglucosaminyltransferase: Mgat1 (117242313).
(GlcNAc)3 (Man)5 (Asn)1 => (GlcNAc)3 (Man)3 (Asn)1. G00013 + 2 H2O <=> G00014 + 2 alpha-D-Mannose (R05984, EC 3.2.1.114). Catalysed by alpha-mannosidase II: alpha-Man-IIa (117231097).
(GlcNAc)3 (Man)3 (Asn)1 => (GlcNAc)4 (Man)3 (Asn)1. UDP-N-acetyl-D-glucosamine + G00014 <=> UDP + G00015 (R05985, EC 2.4.1.143). Catalysed by alpha-1,6-mannosyl-glycoprotein beta-1,2-N-acetylglucosaminyltransferase: Mgat2 (117230744).
(GlcNAc)4 (Man)3 (Asn)1 => Core fucose. GDP-L-fucose + G00015 <=> GDP + Core fucose (R05988, EC 2.4.1.68). Catalysed by glycoprotein 6-alpha-L-fucosyltransferase: FucT6 (117232144).
(GlcNAc)4 (Man)3 (Xyl)1 (Asn)1 => (GlcNAc)4 (LFuc)1 (Man)3 (Xyl)1 (Asn)1. GDP-L-fucose + G00179 <=> GDP + G13056 (R09318, EC 2.4.1.214). Catalysed by glycoprotein 3-alpha-L-fucosyltransferase: FucTA (117235687).
(GlcNAc)3 (Man)3 (Asn)1 => (GlcNAc)3 (LFuc)1 (Man)3 (Asn)1. GDP-L-fucose + G00014 <=> GDP + G10770 (R09319, EC 2.4.1.68). Catalysed by glycoprotein 6-alpha-L-fucosyltransferase: FucT6.
(Gal)1 (GlcNAc)3 (LFuc)1 (Man)3 (Asn)1 => (Gal)1 (GlcNAc)2 (LFuc)1 (Man)3 (Asn)1. G13057 + H2O <=> N-Acetyl-D-glucosamine + G13058 (R09323, EC 3.2.1.52). Catalysed by hexosaminidase: 117238206, 117243317.
(Gal)1 (GlcNAc)2 (LFuc)1 (Man)3 (Asn)1 => (Gal)1 (GlcNAc)2 (LFuc)2 (Man)3 (Asn)1. GDP-L-fucose + G13058 <=> GDP + G13059 (R09324, EC 2.4.1.-). Catalysed by alpha-1,3-fucosyltransferase: FucTC (117241070).
(GlcNAc)3 (LFuc)1 (Man)3 (Asn)1 => (GlcNAc)3 (LFuc)2 (Man)3. GDP-L-fucose + G10770 <=> GDP + G05477 (R11318, EC 2.4.1.214). Catalysed by glycoprotein 3-alpha-L-fucosyltransferase: FucTA.
(GlcNAc)3 (LFuc)2 (Man)3 => (GlcNAc)2 (LFuc)2 (Man)3 (Asn)1. G05477 + H2O <=> G10920 + N-Acetyl-D-glucosamine (R11317, EC 3.2.1.52). Catalysed by beta-hexosaminidase Fdl: fdl (117233990).
UDP-N-acetyl-D-glucosamine + N-Acetyl-D-glucosaminyldiphosphodolichol <=> UDP + N,N'-Chitobiosyldiphosphodolichol (R05970, EC 2.4.1.141). Catalysed by beta-1,4-N-acetylglucosaminyltransferase: 117231494, Alg13 (117232356); beta-1,4-N-acetylglucosaminyltransferase: Alg14 (117235671).
GDP-D-mannose + N,N'-Chitobiosyldiphosphodolichol <=> GDP + G00003 (R05972, EC 2.4.1.142). Catalysed by beta-1,4-mannosyltransferase: Alg1 (117231475).
GDP-D-mannose + G00003 <=> GDP + G00004 (R05973, EC 2.4.1.132). Catalysed by alpha-1,3/alpha-1,6-mannosyltransferase: Alg2 (117234131).
UDP-N-acetyl-D-glucosamine + G00015 <=> UDP + G00020 (R05987, EC 2.4.1.145). Catalysed by alpha-1,3-mannosylglycoprotein beta-1,4-N-acetylglucosaminyltransferase A/B: Mgat4a (117242063).
G00005 + GDP-D-mannose <=> G10526 + GDP (R06127, EC 2.4.1.131). Catalysed by alpha-1,2-mannosyltransferase: Alg11 (117238504).
G10526 + GDP-D-mannose <=> G00006 + GDP (R06128, EC 2.4.1.131). Catalysed by alpha-1,2-mannosyltransferase: Alg11.
GDP-D-mannose + G00004 <=> GDP + G00005 (R06238, EC 2.4.1.257). Catalysed by alpha-1,3/alpha-1,6-mannosyltransferase: Alg2.
Dolichyl phosphate D-mannose + G00006 <=> Dolichyl phosphate + G10595 (R06258, EC 2.4.1.258). Catalysed by alpha-1,3-mannosyltransferase: Alg3 (117234340).
Dolichyl phosphate D-mannose + G10596 <=> Dolichyl phosphate + G10597 (R06260, EC 2.4.1.260). Catalysed by alpha-1,6-mannosyltransferase: Alg12 (117237785).
Dolichyl phosphate D-mannose + G10597 <=> Dolichyl phosphate + G00007 (R06261, EC 2.4.1.261). Catalysed by alpha-1,2-mannosyltransferase: Alg9 (117243500).

Interactions and regulation (reference wiring, genes placed by orthology)
alpha-Man-Ib is linked to alpha-Man-Ia (relation type not given).
alpha-Man-Ia is linked to Mgat1 (relation type not given).
Mgat1 is linked to alpha-Man-IIa (relation type not given).
alpha-Man-IIa is linked to Mgat2 (relation type not given).
FucTA is linked to Hexo1/117230346 [HEXA_B] (relation type not given).

Other genes on the map
117230346: beta-hexosaminidase subunit beta-like [K12373; EC 3.2.1.52]
Hexo1 (117238219): chitooligosaccharidolytic beta-N-acetylglucosaminidase [K12373; EC 3.2.1.52]

This pathway is Various types of N-glycan biosynthesis - Bombus vosnesenskii (yellow-faced bumblebee).
KEGG pathway bvk00513
Class: Metabolism > Glycan biosynthesis and metabolism

Modules complete in this genome
N-glycosylation by oligosaccharyltransferase (M00072)
